Organism: Lotus japonicus
Source: MapMan bin assignment (PLAZA 5.0)

Genes assigned to this bin (1):
- Lj3g0003136

MapMan bin: Protein biosynthesis > organelle machinery > plastidial ribosome > large ribosomal subunit proteome > component psRPL1
Identifier: 17.7.2.1.1
Parent bin: Protein biosynthesis > organelle machinery > plastidial ribosome > large ribosomal subunit proteome
